UDP-β-L-arabinose biosynthesis II (from β-L-arabinose)

Organism: Zea mays NC358
Source: MaizeGDB_E2P2_NC358 E2P2 pathway table (computationally predicted pathway/genome database)

Identifier: PWY-82
Synonyms: UDP-L-arabinose biosynthesis (salvage pathway)
Pathway class: UDP-sugar Biosynthesis
Evidence in the reference record: experimental
References: PMID 14426659, 10517829, 15326166

Summary (from the reference record of this pathway):
General Information: L-Arabinose, the 4-epimer of D-xylose, is a monosaccharide found primarily in plants. It is mainly present in cell wall polymers such as pectic (rhamnogalacturonan I, rhamnogalacturonan II) and hemicellulosic (xylan, xyloglucan) components, as well as in the glycosyl-moieties of proteins such as arabinogalactan proteins and extensions [PMID 10517829, 10640355]. Although little is known of the incorporation of arabinose into these polymers or the contribution of the arabinosyl-substituents to the functions of the wall polymers, it has been demonstrated that arabinose-containing polymers are derived from UDP-L-arabinose, the activated sugar used by arabinosyltransferases. The formation of UDP-L-arabinose occurs via two routes: a) a salvage pathway leading to the formation of UDP-L-arabinose from free arabinose (this pathway), and b) a de novo synthesis route involving the epimerisation of UDP-D-xylose by a UDP-D-xylose 4-epimerase (UDP-β-L-arabinose biosynthesis I (from UDP-α-D-xylose)). In plants, the primary role of the sugar salvage pathways is presumed to be in the recycling of sugars derived from the turnover of macromolecules such as polysaccharides, galactolipids and proteoglycans, which have sugar components. Key Notes on the Enzymes: Numerous bacterial, fungal, and mammalian sugar kinase genes have been isolated and have led to the identification of three evolutionarily distinct gene families: hexokinase, ribokinase and galactokinase families. In plants, few enzymes of the galactokinase have been described: both galactokinase and arabinokinase activities have been reported in cell-free preparations from seedlings of Phaseolus aureus [PMID 14426659, 165743]; additionally, the Arabidopsis thaliana ARA1 gene encoding an arabinose kinase (its activity was detected in crude extracts) has been cloned. The formation of UDP-L-arabinose at the end of the salvage pathway is achieved by a UDP-L-arabinose pyrophosphorylase. An enzyme with such activity has been purified from pea sprouts. This enzyme (USP for 'UDP-sugar pyrophosphorylase') was shown to have a broad range of monosaccharide substrates [PMID 15326166]. Important Note: In cell wall the majority of arabinose is in a furanose, not pyranose, configuration.

Reaction steps:
1. β-L-arabinopyranose + ATP => β-L-arabinose 1-phosphate + ADP + H+ (EC 2.7.1.46; L-ARABINOKINASE-RXN)
   enzyme: L-arabinokinase, encoded by Zm00037ab210290, Zm00037ab219010, Zm00037ab229400, Zm00037ab351680
2. H+ + β-L-arabinose 1-phosphate + UTP => UDP-β-L-arabinopyranose + diphosphate (EC 2.7.7.37; RXN-7401)
   no enzyme is linked to this step in the database

Genes (4): Zm00037ab210290, Zm00037ab219010, Zm00037ab229400, Zm00037ab351680
